Organism: Salvia miltiorrhiza Bunge
Source: RedsageCyc enzyme list, placed on PMN pathways by enzyme name (computationally predicted pathway/genome database)

Reaction steps:
1. a tetrahydrofolate + n-1 H2O => 5,6,7,8-tetrahydrofolate + n-1 L-glutamate (EC 3.4.19.9)
   enzyme: Folatepolyglutamate(n), encoded by SMIL_00021928, SMIL_00028519
   follows step 2
2. a folylpolyglutamate(n) + L-glutamate + ATP => a folylpolyglutamate(n) + phosphate + ADP (EC 6.3.2.17)
   enzyme: Tetrahydrofolate synthase, encoded by SMIL_00001586, SMIL_00011100

Genes (4): SMIL_00021928, SMIL_00028519, SMIL_00001586, SMIL_00011100

This is the pathway folate polyglutamylation II

Identifier: PWY-2161B-PMN
Pathway class: Folate Biosynthesis
Linked pathways: tetrahydrofolate biosynthesis II

Summary (from the reference record of this pathway):
General background: Folates represent key compounds involved in one-carbon metabolism including the biosynthesis of methionine, purines, thymidylate and panthotenate [PMID 11337394]. In general, tetrahydrofolates have a γ-linked polyglutamyl tail with up to seven residues linked to the first glutamate which are subject to ongoing synthesis and turnover [PMID 11960743]. The polyglutamyl tail has been discussed as critical pre-condition for enzyme activity; whereas in contrast to that most carriers prefer monoglutamates [PMID 11310973] About the pathway: There are two enzymes involved in this pathway, the folylpolyglutamate synthase that catalyzes the conversion of folates to polyglutamates and the γ-glutamyl hydrolase (also referred to as pteroyl-γ-glutamyl hydrolase that catalyzes the opposite reaction. Both folypolylglutamate synthase and γ-glutamyl hydrolase exist in Arabidopsis as small gene families. Three cDNA's encoded for folylpolyglutamate synthetase activity (FPGS) but did not exhibit any dihydrofolate synthetase activity (DHFS). The FPGS in generating the polyglutamylated isoforms prevent the transport of unconjugated tetrahydrofolates and process their cell-compartment-dependent biosynthesis [PMID 11752472]. The γ-glutamyl hydrolase has been shown to exist in Arabidopsis in a small family of genes that are tandemly arranged on chromosome 1. Two out of those three genes encoding for the hydrolase have been recombinant expressed and partially characterized in E. coli. They differ in terms of their cleavage pattern indicating that they may complement each other in hydrolyzing the polyglutamyl tail in vivo [PMID 15961386]. It is also interesting to notice the finding that folate deglutamylation may occur extracellularly in plants although the physiological meaning remains to be determined [PMID 8912628].
